Benzoate degradation - Reichenbachiella carrageenanivorans
KEGG pathway rcg00362
Organism: Reichenbachiella carrageenanivorans (Prokaryotes > Bacteria > Bacteroidota > Reichenbachiella)
Derived from the reference map by orthology, which does not show that the pathway is active here.
Class: Metabolism > Xenobiotics biodegradation and metabolism

Reactions
Cyclohexane-1-carboxylate => trans-4-Hydroxycyclohexanecarboxylate. Cyclohexane-1-carboxylate + 2 Reduced ferredoxin + Oxygen + 2 H+ <=> trans-4-Hydroxycyclohexanecarboxylate + 2 Oxidized ferredoxin + H2O (R13327, EC 1.14.15.40). Catalysed by 3-phenylpropionate/trans-cinnamate dioxygenase ferredoxin reductase component: N7E81_10905; ferredoxin, 2Fe-2S: N7E81_10900, N7E81_16935.
2-Hydroxymuconate semialdehyde => 2-Hydroxymuconate. 2-Hydroxymuconate semialdehyde + NAD+ + H2O <=> 2-Hydroxymuconate + NADH + H+ (R02762, EC 1.2.1.85). Catalysed by aminomuconate-semialdehyde/2-hydroxymuconate-6-semialdehyde dehydrogenase: N7E81_01035.
3-Oxoadipyl-CoA => Succinyl-CoA + Acetyl-CoA. Succinyl-CoA + Acetyl-CoA <=> CoA + 3-Oxoadipyl-CoA (R00829, EC 2.3.1.16). Catalysed by acetyl-CoA acyltransferase: N7E81_04825.
3-Hydroxypimeloyl-CoA => 3-Oxopimeloyl-CoA. 3-Hydroxypimeloyl-CoA + NAD+ <=> 3-Oxopimeloyl-CoA + NADH + H+ (R05305, EC 1.1.1.35). Catalysed by 3-hydroxyacyl-CoA dehydrogenase: N7E81_04830.
3-Oxopimeloyl-CoA => Glutaryl-CoA. 3-Oxopimeloyl-CoA + CoA <=> Glutaryl-CoA + Acetyl-CoA (R05586, EC 2.3.1.16). Catalysed by acetyl-CoA acyltransferase: N7E81_04825.
Glutaryl-CoA => Crotonoyl-CoA. Glutaryl-CoA + Electron-transferring flavoprotein <=> Crotonoyl-CoA + Reduced electron-transferring flavoprotein + CO2 (R02488, EC 1.3.8.6). Catalysed by glutaryl-CoA dehydrogenase: N7E81_00505.
(S)-3-Hydroxybutanoyl-CoA => Acetoacetyl-CoA. (S)-3-Hydroxybutanoyl-CoA + NADP+ <=> Acetoacetyl-CoA + NADPH + H+ (R01976, EC 1.1.1.157). Catalysed by 3-hydroxybutyryl-CoA dehydrogenase: N7E81_16010, N7E81_18150.
Acetoacetyl-CoA => Acetyl-CoA. 2 Acetyl-CoA <=> CoA + Acetoacetyl-CoA (R00238, EC 2.3.1.16, 2.3.1.9). Catalysed by acetyl-CoA C-acetyltransferase: N7E81_08840; acetyl-CoA acyltransferase: N7E81_04825.
